LPS lipid A biosynthesis in Kytococcus aerolatus

Class: Bacterial outer membrane biogenesis. Proteins placed by automatic annotation (unreviewed entries).

Member: glucosamine-1-phosphate N-acetyltransferase (EC 2.3.1.157); UDP-N-acetylglucosamine diphosphorylase (EC 2.7.7.23). Genes: glmU (SAMN05445756_2085, A0A212U5Y7)
  alpha-D-glucosamine 1-phosphate + acetyl-CoA = N-acetyl-alpha-D-glucosamine 1-phosphate + CoA + H(+) [RHEA:13725]
  N-acetyl-alpha-D-glucosamine 1-phosphate + UTP + H(+) = UDP-N-acetyl-alpha-D-glucosamine + diphosphate [RHEA:13509]
